Lipoprotein biosynthesis (diacylglyceryl transfer) in Desmonostoc muscorum LEGE 12446

Class: Protein modification. Proteins placed by automatic annotation (unreviewed entries).

Member: phosphatidylglycerol--prolipoprotein diacylglyceryl transferase (EC 2.5.1.145). Genes: lgt (IQ276_29745, A0A8J6ZZQ4)
  L-cysteinyl-[prolipoprotein] + a 1,2-diacyl-sn-glycero-3-phospho-(1'-sn-glycerol) = an S-1,2-diacyl-sn-glyceryl-L-cysteinyl-[prolipoprotein] + sn-glycerol 1-phosphate + H(+) [RHEA:56712]
